A KEGG organism pathway
Organism: Hydrogenophaga crassostreae (Prokaryotes > Bacteria > Betaproteobacteria > Hydrogenophaga)
The steps and any description are KEGG's general ones. This genome's genes are matched to them by orthology.
Only part of this genome's gene assignments is listed here.

[Genes]
LPB072_09245: dihydrofolate reductase [K00287; EC 1.5.1.3]
LPB072_00065: homocysteine S-methyltransferase [K00547; EC 2.1.1.10]
LPB072_01245: 5-methyltetrahydrofolate--homocysteine methyltransferase [K00548; EC 2.1.1.13]
LPB072_09260: thymidylate synthase [K00560; EC 2.1.1.45]
glyA (LPB072_08840): serine hydroxymethyltransferase [K00600; EC 2.1.2.1]
LPB072_15960: serine hydroxymethyltransferase [K00600; EC 2.1.2.1]
LPB072_19885: 5-formyltetrahydrofolate cyclo-ligase [K01934; EC 6.3.3.2]

The pathway described above: Folate transport and metabolism - Hydrogenophaga crassostreae
KEGG pathway hyl04981
Class: Organismal Systems > Digestive system
